CDP-diacylglycerol biosynthesis in Boudabousia liubingyangii

Class: Phospholipid metabolism. Proteins placed by automatic annotation (unreviewed entries).

Sub-pathway: CDP-diacylglycerol from sn-glycerol 3-phosphate
Step 3 of 3: phosphatidate cytidylyltransferase (EC 2.7.7.41). Genes: BSR29_06100 (A0A1Q5PL09)
  a 1,2-diacyl-sn-glycero-3-phosphate + CTP + H(+) = a CDP-1,2-diacyl-sn-glycerol + diphosphate [RHEA:16229]
